# Phytohormone action > signalling peptides > NCRP (non-cysteine-rich-peptide) category > PIP/PIPL-peptide activity

Organism: Coffea canephora
Source: MapMan bin assignment (PLAZA 5.0)

Phytohormone action > signalling peptides > NCRP (non-cysteine-rich-peptide) category > PIP/PIPL-peptide activity > PIP/PIPL-precursor polypeptide (6):
Cc02_g15600, Cc03_g13680, Cc08_g03180, Cc00_g15280, Cc00_g33840, Cc00_g15290

Phytohormone action > signalling peptides > NCRP (non-cysteine-rich-peptide) category > PIP/PIPL-peptide activity > PIP/PIPL peptide receptor (RLK7) (2):
- Cc10_g08080
- Cc02_g20390

Identifier: 11.10.1.1
Parent bin: Phytohormone action > signalling peptides > NCRP (non-cysteine-rich-peptide) category
Child terms with annotated genes: Phytohormone action > signalling peptides > NCRP (non-cysteine-rich-peptide) category > PIP/PIPL-peptide activity > PIP/PIPL-precursor polypeptide (6); Phytohormone action > signalling peptides > NCRP (non-cysteine-rich-peptide) category > PIP/PIPL-peptide activity > PIP/PIPL peptide receptor (RLK7) (2)
